Transport in Sulfurovum riftiae 1812E
Subsystem of EMBL GEMs Sulfurovum riftiae 1812E, a genome-scale metabolic model of Sulfurovum riftiae 1812E. It holds 39 reactions and 23 genes.
The model file names no subsystems; reactions are grouped by the subsystem or pathway that their identifiers have in BiGG, VMH, KEGG or MetaCyc, so a group may be only a fragment of its pathway.

- H+ [extracellular space] + 2-Phosphoglycolate [extracellular space] <=> 2-Phosphoglycolate [cytosol] + H+ [cytosol]. 2 Phosphoglycolate transport inout via proton symport, no gene assigned.
- ATP [cytosol] + Calcium [cytosol] + H2O [cytosol] => ADP [cytosol] + H+ [cytosol] + Phosphate [cytosol] + Calcium [extracellular space]. Calcium efflux  via ABC system (EC 3.6.3, 3.6.3.8), encoded by WP_067329575.1.
- Cadmium [cytosol] + H+ [extracellular space] + Potassium [extracellular space] => H+ [cytosol] + Potassium [cytosol] + Cadmium [extracellular space]. Cadminum transport out via antiport, encoded by WP_067328960.1.
- ATP [cytosol] + H2O [cytosol] + Choline sulfate [extracellular space] => ADP [cytosol] + H+ [cytosol] + Phosphate [cytosol] + Choline sulfate [cytosol]. Choline sulfate transport in via ABC system, no gene assigned.
- Citrate [extracellular space] + Co2+ [extracellular space] + H+ [extracellular space] => Citrate [cytosol] + Co2+ [cytosol] + H+ [cytosol]. Citrate transport in via Co complex, no gene assigned.
- ATP [cytosol] + H2O [cytosol] + Co2+ [extracellular space] => ADP [cytosol] + Co2+ [cytosol] + H+ [cytosol] + Phosphate [cytosol]. Cobalt transport via ABC system, no gene assigned.
- ATP [cytosol] + Cu2+ [cytosol] + H2O [cytosol] => ADP [cytosol] + H+ [cytosol] + Phosphate [cytosol] + Cu2+ [extracellular space]. Copper export via ATPase (EC 3.6.3.4), encoded by WP_067331938.1.
- Cys-Gly [extracellular space] + H+ [extracellular space] => Cys-Gly [cytosol] + H+ [cytosol]. Cys Gly transport in via symport, no gene assigned.
- Cytidine [extracellular space] + H+ [extracellular space] => Cytidine [cytosol] + H+ [cytosol]. Cytidine transport in via proton symport, encoded by WP_067330972.1.
- D-Alanine [extracellular space] + H+ [extracellular space] <=> D-Alanine [cytosol] + H+ [cytosol]. D-alanine transport via proton symport, encoded by WP_067332417.1.
- Dodecanoate (n-C12:0) [periplasm] + H+ [periplasm] => Dodecanoate (n-C12:0) [cytosol] + H+ [cytosol]. Dodecanoate transport via proton symport, no gene assigned.
- H+ [extracellular space] + D-Serine [extracellular space] <=> H+ [cytosol] + D-Serine [cytosol]. D-serine transport via proton symport, encoded by WP_067332417.1.
- ATP [cytosol] + H2O [cytosol] + Fe2+ [extracellular space] => ADP [cytosol] + Fe2+ [cytosol] + H+ [cytosol] + Phosphate [cytosol]. Iron (II) transport via ABC system, encoded by WP_067328315.1 or WP_067328985.1 or WP_067330827.1 or (WP_067328985.1 and WP_067328987.1).
- Fe3+ [extracellular space] => Fe3+ [cytosol]. Ferric iron uptake, plasma membrane, no gene assigned.
- Fumarate [extracellular space] + H+ [extracellular space] <=> Fumarate [cytosol] + H+ [cytosol]. Fumarate reversible transport via symport, encoded by WP_067330968.1.
- 2 Phosphate [cytosol] + D-Glucose 1-phosphate [extracellular space] => D-Glucose 1-phosphate [cytosol] + 2 Phosphate [extracellular space]. Glucose 1 phosphate transport via phosphate antiport, no gene assigned.
- Glycine betaine [extracellular space] + H+ [extracellular space] <=> Glycine betaine [cytosol] + H+ [cytosol]. Glycine betaine transport via proton symport, reversible, no gene assigned.
- H+ [periplasm] + Hexadecanoate (n-C16:0) [periplasm] => H+ [cytosol] + Hexadecanoate (n-C16:0) [cytosol]. Hexadecanoate transport via proton symport, encoded by WP_067328737.1.
- H+ [extracellular space] + 4-Hydroxyphenylacetate [extracellular space] <=> H+ [cytosol] + 4-Hydroxyphenylacetate [cytosol]. Ydroxyphenylacetate transport in via proton symporter, no gene assigned.
- H+ [extracellular space] + Myo-Inositol [extracellular space] <=> H+ [cytosol] + Myo-Inositol [cytosol]. Inositol transport in via proton symport, no gene assigned.
- L-Lactate [cytosol] + Sodium [cytosol] + 2 H+ [extracellular space] + L-Malate [extracellular space] => 2 H+ [cytosol] + L-Malate [cytosol] + L-Lactate [extracellular space] + Sodium [extracellular space]. Malate HNa lactate antiporter, encoded by WP_082792112.1.
- H+ [extracellular space] + L-Malate [extracellular space] <=> H+ [cytosol] + L-Malate [cytosol]. L malate reversible transport via proton symport, encoded by WP_067330968.1.
- ATP [cytosol] + H2O [cytosol] + D-Mannose [extracellular space] => ADP [cytosol] + H+ [cytosol] + D-Mannose [cytosol] + Phosphate [cytosol]. Mannose transport via ABC transporter, no gene assigned.
- Magnesium [extracellular space] => Magnesium [cytosol]. Magnesium transport in/out via permease (no H+), encoded by WP_067328842.1.
- ATP [cytosol] + H2O [cytosol] + Molybdate [extracellular space] => ADP [cytosol] + H+ [cytosol] + Molybdate [cytosol] + Phosphate [cytosol]. Molybdate transport via ABC system (EC 3.6.3.29), encoded by WP_067328672.1 and WP_067331655.1 and WP_067331656.1 and WP_067331659.1.
- Sodium [cytosol] + 2 H+ [extracellular space] => 2 H+ [cytosol] + Sodium [extracellular space]. Sodium proton antiporter (H:NA is 2), encoded by WP_067329898.1.
- H+ [periplasm] + Ammonium [periplasm] => H+ [cytosol] + Ammonium [cytosol]. Ammonia ireversible transport (periplasm), encoded by WP_067328376.1.
- ATP [cytosol] + H2O [cytosol] + Nickel [extracellular space] => ADP [cytosol] + H+ [cytosol] + Nickel [cytosol] + Phosphate [cytosol]. Nickel transport via ABC system (EC 3.6.3.24), no gene assigned.
- H+ [extracellular space] + Nitrate [extracellular space] => H+ [cytosol] + Nitrate [cytosol]. Nitrate transport in via proton symport, encoded by WP_067329141.1.
- 3 Sodium [extracellular space] + Phosphate [extracellular space] => 3 Sodium [cytosol] + Phosphate [cytosol]. Phosphate transport in/out via three Na+ symporter, encoded by WP_067329009.1.
- H+ [extracellular space] + D-O-Phosphoserine [extracellular space] <=> H+ [cytosol] + D-O-Phosphoserine [cytosol]. D O Phosphoserine transport inout via proton symport, no gene assigned.
- ATP [cytosol] + H2O [cytosol] + D-Ribose [cytosol] => ADP [cytosol] + H+ [cytosol] + Phosphate [cytosol] + D-Ribose [extracellular space]. D ribose transport out via ABC system, no gene assigned.
- H+ [extracellular space] + Sulfate [extracellular space] => H+ [cytosol] + Sulfate [cytosol]. Sulfate transport in via proton symport, encoded by WP_067332136.1 or WP_082791991.1.
- Sulfur [extracellular space] <=> Sulfur [cytosol]. Sulfur diffusion, spontaneous (no gene).
- ATP [cytosol] + H2O [cytosol] + Sulfate [extracellular space] => ADP [cytosol] + H+ [cytosol] + Phosphate [cytosol] + Sulfate [cytosol]. Sulfate transport via ABC system (EC 3.6.3.25), encoded by WP_067328672.1 and WP_067331655.1 and WP_067331656.1 and WP_067331659.1.
- H+ [extracellular space] + Thymidine [extracellular space] => H+ [cytosol] + Thymidine [cytosol]. Thymidine transport in via proton symport, encoded by WP_067330972.1.
- ATP [cytosol] + H2O [cytosol] + Thiosulfate [extracellular space] => ADP [cytosol] + H+ [cytosol] + Phosphate [cytosol] + Thiosulfate [cytosol]. Thiosulfate transport via ABC system (EC 3.6.3.25), encoded by WP_067328672.1 and WP_067331655.1 and WP_067331656.1 and WP_067331659.1.
- ATP [cytosol] + H2O [cytosol] + L-Valine [extracellular space] => ADP [cytosol] + H+ [cytosol] + Phosphate [cytosol] + L-Valine [cytosol]. L-valine transport via ABC system, no gene assigned.
- Zinc [cytosol] + H+ [extracellular space] + Potassium [extracellular space] => H+ [cytosol] + Potassium [cytosol] + Zinc [extracellular space]. Zinc transport out via antiport, encoded by WP_067328960.1.

Genes: WP_067329575.1, WP_067328960.1, WP_067331938.1, WP_067330972.1, WP_067332417.1, WP_067328315.1, WP_067328985.1, WP_067330827.1, WP_067328987.1, WP_067330968.1, WP_067328737.1, WP_082792112.1, WP_067328842.1, WP_067328672.1, WP_067331655.1, WP_067331656.1, WP_067331659.1, WP_067329898.1, WP_067328376.1, WP_067329141.1, WP_067329009.1, WP_067332136.1, WP_082791991.1